Vitamin B6 metabolism in Xanthomonas axonopodis Xac29-1
Subsystem of Path2Models BMID000000142062, a genome-scale metabolic model of Xanthomonas axonopodis Xac29-1. It holds 15 reactions and 6 genes.
The model assigns no subsystems; reactions are grouped by the KEGG pathway of their KEGG reaction, so a group may be only a fragment of its pathway. Arrows are two-way because the pipeline did not curate directions.

1. Pyridoxamine-5'-phosphate:oxygen oxidoreductase (deaminating), EC 1.4.3.5
   H2O + pyridoxamine 5'-phosphate(1-) + dioxygen <-> NH4(+) + pyridoxal 5'-phosphate + hydrogen peroxide  (intracellular)
   Genes: XAC29_15305
   KEGG R00277

2. Pyridoxamine:oxygen oxidoreductase (deaminating), EC 1.4.3.5
   H2O + dioxygen + pyridoxaminium(1+) <-> NH4(+) + hydrogen peroxide + pyridoxal  (intracellular)
   Genes: XAC29_15305
   KEGG R01710

3. ATP:pyridoxal 5'-phosphotransferase, EC 2.7.1.35
   H(+) + pyridoxal 5'-phosphate + ADP <-> ATP + pyridoxal  (intracellular)
   Genes: XAC29_07685
   KEGG R00174

4. Pyridoxine:oxygen oxidoreductase (deaminating), EC 1.1.3.12, 1.4.3.5
   dioxygen + pyridoxine <-> hydrogen peroxide + pyridoxal  (intracellular)
   Genes: XAC29_15305
   KEGG R01711

5. Pyridoxine:NADP+ 4-oxidoreductase, EC 1.1.1.65
   H(+) + pyridoxal + NADPH <-> pyridoxine + NADP(+)  (intracellular)
   Genes: XAC29_15305
   KEGG R01708

6. ATP:pyridoxine 5'-phosphotransferase, EC 2.7.1.-, 2.7.1.35
   H(+) + pyridoxine 5'-phosphate(2-) + ADP <-> ATP + pyridoxine  (intracellular)
   Genes: XAC29_07685
   KEGG R01909

7. pyridoxine-5'-phosphate phosphohydrolase, EC 3.1.3.74
   H2O + pyridoxine 5'-phosphate(2-) <-> pyridoxine + phosphate  (intracellular)
   Genes: XAC29_07685
   KEGG R01911

8. pyridoxal-5'-phosphate phosphohydrolase, EC 3.1.3.74
   pyridoxal + phosphate <-> pyridoxal 5'-phosphate + H2O  (intracellular)
   Genes: XAC29_07685
   KEGG R00173

9. Pyridoxine 5-phosphate:oxygen oxidoreductase, EC 1.4.3.5
   dioxygen + pyridoxine 5'-phosphate(2-) <-> pyridoxal 5'-phosphate + hydrogen peroxide  (intracellular)
   Genes: XAC29_15305
   KEGG R00278

10. ATP:pyridoxal 5'-phosphotransferase, EC 2.7.1.35
   H(+) + pyridoxamine 5'-phosphate(1-) + ADP <-> ATP + pyridoxaminium(1+)  (intracellular)
   Genes: XAC29_07685
   KEGG R02493

11. pyridoxamine-5'-phosphate phosphohydrolase, EC 3.1.3.74
   H2O + pyridoxamine 5'-phosphate(1-) <-> pyridoxaminium(1+) + phosphate  (intracellular)
   Genes: XAC29_07685
   KEGG R02494

12. NAD-dependent threonine 4-phosphate dehydrogenase, EC 1.1.1.262
   2 H(+) + NADH(2-) + (2S)-2-amino-3-oxo-4-(phosphonatooxy)butanoate <-> 4-(phosphonooxy)-L-threonine + NAD(+)  (intracellular)
   Genes: XAC29_04400
   KEGG R05681

13. O-Phospho-4-hydroxy-L-threonine phospho-lyase (adding water), EC 4.2.3.1
   H2O + 4-(phosphonooxy)-L-threonine <-> 4-hydroxy-L-threonine + phosphate  (intracellular)
   Genes: XAC29_09170
   KEGG R05086

14. O-Phospho-4-hydroxy-L-threonine:2-oxoglutarate aminotransferase, EC 2.6.1.52
   2-oxoglutarate + 4-(phosphonooxy)-L-threonine <-> (R)-3-hydroxy-2-oxo-4-(phosphonatoooxy)butanoate + L-glutamate  (intracellular)
   Genes: XAC29_08300
   KEGG R05085

15. pyridoxine 5'-phosphate synthase, EC 2.6.99.2
   H(+) + 2 H2O + pyridoxine 5'-phosphate(2-) + phosphate <-> 3-ammonio-2-oxopropyl phosphate(1-) + 1-deoxy-D-xylulose 5-phosphate(2-)  (intracellular)
   Genes: XAC29_00060
   KEGG R05838

Genes: XAC29_15305, XAC29_07685, XAC29_09170, XAC29_04400, XAC29_08300, XAC29_00060